Chlorella Ohadii GEM (fayazsoleymani/c_ohadii_GEM): palmitate biosynthesis II (bacteria and plant cytoplasm)
Organism: Chlorella ohadii
29 reactions and 18 genes.
The model file names no subsystems; reactions are grouped by the subsystem or pathway that their identifiers have in BiGG, VMH, KEGG or MetaCyc, so a group may be only a fragment of its pathway.

reaction | equation | compartment | EC | gene rule | PMID
(3R)-3-hydroxybutanoyl-[acyl-carrier protein] dehydratase;(3R)-3-hydroxybutanoyl-[acp] dehydratase;(R)-3-hydroxybutanoyl-[acyl-carrier protein] hydro-lyase | Beta-3-hydroxybutyryl-ACPs => Crotonyl-ACPs + H2O | chloroplast | 4.2.1.59 | KAI7835759.1 | -
crotonyl-[acyl-carrier-protein] reductase (NADH);crotonyl-[acp] reductase | Crotonyl-ACPs + H+ + NADH => NAD+ + Butanoyl-ACPs | chloroplast | 1.3.1.9 | KAI7843055.1 | -
beta-ketohexanoyl-[acp] synthase;butyryl-[acp]:malonyl-[acyl-carrier protein] C-acyltransferase (decarboxylating);3-oxo-hexanoyl-[acp] synthase | H+ + Malonyl-[acyl-carrier protein] + Butanoyl-ACPs => 3-oxo-hexanoyl-ACPs + CO2 + Acyl-carrier protein | chloroplast | 2.3.1.179, 2.3.1.41 | KAI7840744.1 or KAI7840743.1 | -
3-oxotehexanoyl-[acyl-carrier protein] reductase;(R)-3-hydroxyhexanoyl-[acp] reductase;(R)-3-hydroxyhexanoyl-[acyl-carrier-protein]:NADP+ oxidoreductase_chloroplast | 3-oxo-hexanoyl-ACPs [chloroplast] + H+ [chloroplast] + NADPH [chloroplast] => pmet_RXN-9518 [0] | several | 1.1.1.100 | KAI7836863.1 or KAI7842249.1 | -
(3R)-3-hydroxyhexanoyl-[acp] dehydratase;(R)3-hydroxyhexanoyl-[acp]-[acyl-carrier protein]hydro-lyase (trans-hex-2-enoyl-[acyl-carrier-protein]-forming);(3R)-3-hydroxyhexanoyl-[acyl-carrier protein] dehydratase;(R)-3-hydroxyhexanoyl-[acp] dehydratase | R-3-hydroxyhexanoyl-ACPs => Hex-2-enoyl-ACPs + H2O | chloroplast | 4.2.1.59 | KAI7835759.1 | -
hexanoyl-[acp] reductase;hexanoyl-[acyl-carrier-protein] reductase | Hex-2-enoyl-ACPs + H+ + NADH => NAD+ + Hexanoyl-ACPs | chloroplast | 1.3.1.9 | KAI7843055.1 | -
3-oxo-octanoyl-[acp] synthase;hexanoyl-[acp]:malonyl-[acyl-carrier protein] C-acyltransferase (decarboxylating);beta-ketooctanoyl-[acp] synthase | H+ + Malonyl-[acyl-carrier protein] + Hexanoyl-ACPs => CO2 + 3-Oxo-octanoyl-ACPs + Acyl-carrier protein | chloroplast | 2.3.1.179, 2.3.1.41 | KAI7840744.1 or KAI7840743.1 | -
(R)-3-hydroxyoctanoyl-[acp] reductase;(R)-3-hydroxyoctanoyl-[acyl-carrier-protein]:NADP+ oxidoreductase;3-oxooctanoyl-[acyl-carrier protein] reductase_chloroplast | H+ + NADPH + 3-Oxo-octanoyl-ACPs => NADP+ + 3-Hydroxy-octanoyl-ACPs | chloroplast | 1.1.1.100 | KAI7836863.1 or KAI7842249.1 | -
(3R)-3-hydroxyoctanoyl-[acyl-carrier protein] dehydratase;(3R)-3-hydroxyoctanoyl-[acp] dehydratase;(R)3-hydroxyoctanoyl-[acp]-[acyl-carrier protein]hydro-lyase (trans-oct-2-enoyl-[acyl-carrier-protein]-forming) | 3-Hydroxy-octanoyl-ACPs => 2-Octenoyl-ACPs + H2O | chloroplast | 4.2.1.59 | KAI7835759.1 | -
octanoyl-[acp] reductase;octanoyl-[acyl-carrier-protein] reductase | 2-Octenoyl-ACPs + H+ + NADH => Octanoyl-ACPs + NAD+ | chloroplast | 1.3.1.9 | KAI7843055.1 | -
beta-ketodecanoyl-[acp] synthase;octanoyl-[acp]:malonyl-[acyl-carrier protein] C-acyltransferase (decarboxylating);3-oxodecanoyl-[acp] synthase | Octanoyl-ACPs + H+ + Malonyl-[acyl-carrier protein] => CO2 + 3-oxo-decanoyl-ACPs + Acyl-carrier protein | chloroplast | 2.3.1.179, 2.3.1.41 | KAI7840744.1 or KAI7840743.1 | -
3-oxodecanoyl-[acyl-carrier protein] reductase;(R)-3-hydroxydecanoyl-[acp] reductase;(R)-3-hydroxydecanoyl-[acyl-carrier-protein]:NADP+ oxidoreductase_chloroplast | H+ + NADPH + 3-oxo-decanoyl-ACPs => NADP+ + Beta-hydroxydecanoyl-ACPs | chloroplast | 1.1.1.100 | KAI7836863.1 or KAI7842249.1 | -
(R)-3-hydroxydecanoyl-[acp] dehydratase;(3R)-3-hydroxydecanoyl-[acyl-carrier protein] dehydratase;3-hydroxydecanoyl-[acp] dehydrase;(3R)-3-hydroxydecanoyl-[acp] dehydratase;(R)3-hydroxydecenoyl-[acp]-[acyl-carrier protein]hydro-lyase (trans-Delta2-decenoyl-[acyl-carrier-protein]-forming) | Beta-hydroxydecanoyl-ACPs => Trans-D2-decenoyl-ACPs + H2O | chloroplast | 4.2.1.59 | KAI7835759.1 | -
decanoyl-[acyl-carrier-protein] reductase;decanoyl-[acp] reductase | Trans-D2-decenoyl-ACPs + H+ + NADH => NAD+ + Decanoyl-ACPs | chloroplast | 1.3.1.9 | KAI7843055.1 | -
3-oxo-dodecanoyl-[acp] synthase;beta-ketododecanoyl-[acp] synthase;decanoyl-[acp]:malonyl-[acyl-carrier protein] C-acyltransferase (decarboxylating) | H+ + Malonyl-[acyl-carrier protein] + Decanoyl-ACPs => CO2 + 3-oxo-dodecanoyl-ACPs + Acyl-carrier protein | chloroplast | 2.3.1.179, 2.3.1.41 | KAI7840744.1 or KAI7840743.1 | -
(R)-3-hydroxydodecanoyl-[acp] reductase;(R)-3-hydroxydodecanoyl-[acyl-carrier-protein]:NADP+ oxidoreductase;3-oxododecanoyl-[acyl-carrier protein] reductase_chloroplast | H+ + NADPH + 3-oxo-dodecanoyl-ACPs => NADP+ + R-3-hydroxydodecanoyl-ACPs | chloroplast | 1.1.1.100 | KAI7836863.1 or KAI7842249.1 | -
(R)-3-hydroxydodecanoyl-[acp] dehydratase;(3R)-3-hydroxydodecanoyl-[acyl-carrier protein] dehydratase;(3R)-3-hydroxydodecanoyl dehydratase;(3R)-3-hydroxydodecanoyl-[acp] dehydratase;(R)3-hydroxydodecanoyl-[acp]-[acyl-carrier protein]hydro-lyase (trans-dodeca-2-enoyl-[acyl-carrier-protein]-forming) | R-3-hydroxydodecanoyl-ACPs => Dodec-2-enoyl-ACPs + H2O | chloroplast | 4.2.1.59 | KAI7835759.1 | -
dodecanoyl-[acp] reductase;dodeconyl-[acp] reductase;dodecanoyl-[acyl-carrier-protein] reductase | Dodec-2-enoyl-ACPs + H+ + NADH => NAD+ + Dodecanoyl-ACPs | chloroplast | 1.3.1.9 | KAI7843055.1 | -
a dodecanoyl-[acp]:malonyl-[acyl-carrier protein] C-acyltransferase (decarboxylating);3-oxo-meristoyl-[acp] synthase;beta-ketomeristoyl-[acp] synthase | H+ [chloroplast] + Malonyl-[acyl-carrier protein] [chloroplast] + Dodecanoyl-ACPs [chloroplast] => pmet_RXN-9535 [0] | several | 2.3.1.41, 2.3.1.179 | KAI7840744.1 or KAI7840743.1 | -
acetoacetyl-[acp] reductase;acetoacyl-[acp] reductase;acetoacetyl-[acyl-carrier-protein]:NADPH+ oxidoreductase;acetoacetyl-[acyl-carrier protein] reductase | Acetoacetyl-ACPs + H+ + NADPH => NADP+ + Beta-3-hydroxybutyryl-ACPs | mitochondrion | 1.1.1.100 | KAI7836863.1 or KAI7842249.1 | -
palmitate:CoA ligase (AMP-forming);palmitate-CoA ligase | coenzyme A + palmitate + ATP => AMP + diphosphate + palmitoyl-CoA | cytoplasm | 6.2.1.3 | KAI7835839.1 or KAI7841264.1 or KAI7842010.1 or KAI7842011.1 or KAI7842012.1 or KAI7842469.1 or KAI7845744.1 or KAI7845921.1 | -
(R)-3-hydroxymyristoyl-[acp] reductase;(R)-3-hydroxymyristoyl-[acyl-carrier-protein]:NADP+ oxidoreductase;3-oxotetradecanoyl-[acyl-carrier protein] reductase_chloroplast | H+ + NADPH + 3-oxo-myristoyl-ACPs => NADP+ + R-3-hydroxymyristoyl-ACPs | chloroplast | 1.1.1.100 | KAI7836863.1 or KAI7842249.1 | -
(R)3-hydroxymyristoyl-[acp]-[acyl-carrier protein]hydro-lyase (trans-tetradeca-2-enoyl-[acyl-carrier-protein]-forming);(3R)-3-hydroxytetradecanoyl-[acp] dehydratase;(R)-3-hydroxymyristoyl-[acp] dehydratase;(3R)-3-hydroxymyristoyl-[acyl-carrier protein] dehydratase | R-3-hydroxymyristoyl-ACPs => Tetradec-2-enoyl-ACPs + H2O | chloroplast | 4.2.1.59 | KAI7835759.1 | -
myristoyl-[acp] reductase;myristoyl-[acyl-carrier-protein] reductase | Tetradec-2-enoyl-ACPs + H+ + NADH => Myristoyl-ACPs + NAD+ | chloroplast | 1.3.1.9 | KAI7843055.1 | -
beta-ketopalmityl-[acp] synthase;myristoyl-[acyl-carrier protein]:malonyl-[acyl-carrier protein] C-acyltransferase (decarboxylating);3-oxo-palmitoyl-[acp] synthase | Myristoyl-ACPs + H+ + Malonyl-[acyl-carrier protein] => 3-oxo-palmitoyl-ACPs + CO2 + Acyl-carrier protein | chloroplast | 2.3.1.179, 2.3.1.41 | KAI7840744.1 or KAI7840743.1 | -
(R)-3-hydroxypalmitoyl-[acyl-carrier-protein]:NADP+ oxidoreductase;(R)-3-hydroxypalmitoyl-[acp] reductase_chloroplast | 3-oxo-palmitoyl-ACPs + H+ + NADPH => NADP+ + R-3-Hydroxypalmitoyl-ACPs | chloroplast | 1.1.1.100 | KAI7836863.1 or KAI7842249.1 | -
3-hydroxypalmitoyl-[acp] dehydratase;(3R)-3-hydroxypalmitoyl-[acyl-carrier protein] dehydratase | R-3-Hydroxypalmitoyl-ACPs => 2-Hexadecenoyl-ACPs + H2O | chloroplast | 4.2.1.59 | KAI7835759.1 | -
palmitoyl-[acp] reductase;palmitoyl-[acyl-carrier-protein] reductase | 2-Hexadecenoyl-ACPs + H+ + NADH => NAD+ + Palmitoyl-ACPs | chloroplast | 1.3.1.9 | KAI7843055.1 | -
RXN-9549_mitochondrion | H2O + Palmitoyl-ACPs => H+ + Acyl-carrier protein + palmitate | mitochondrion | 3.1.2.14 | (KAI7835373.1 and KAI7839836.1 and KAI7841988.1) or KAI7844434.1 | -

Genes: KAI7835759.1, KAI7843055.1, KAI7840744.1, KAI7840743.1, KAI7836863.1, KAI7842249.1, KAI7835839.1, KAI7841264.1, KAI7842010.1, KAI7842011.1, KAI7842012.1, KAI7842469.1, KAI7845744.1, KAI7845921.1, KAI7835373.1, KAI7839836.1, KAI7841988.1, KAI7844434.1